Tetrahydrofolate interconversion in Cellulomonas flavigena DSM 20109

Class: One-carbon metabolism. Proteins placed by automatic annotation (unreviewed entries).

Member: glycine hydroxymethyltransferase (EC 2.1.2.1). Genes: glyA (Cfla_2501, D5UI44)
  (6R)-5,10-methylene-5,6,7,8-tetrahydrofolate + glycine + H2O = (6S)-5,6,7,8-tetrahydrofolate + L-serine [RHEA:15481]
Member: methylenetetrahydrofolate reductase (NADH) (EC 1.5.1.54); methylenetetrahydrofolate reductase [NAD(P)H] (EC 1.5.1.20). Genes: Cfla_0106 (D5UFR7)
  (6S)-5-methyl-5,6,7,8-tetrahydrofolate + NAD(+) = (6R)-5,10-methylene-5,6,7,8-tetrahydrofolate + NADH + H(+) [RHEA:19821]
Member: methenyltetrahydrofolate cyclohydrolase (EC 3.5.4.9); methylenetetrahydrofolate dehydrogenase (NADP(+)) (EC 1.5.1.5). Genes: folD (Cfla_2500, D5UI43)
  (6R)-5,10-methenyltetrahydrofolate + H2O = (6R)-10-formyltetrahydrofolate + H(+) [RHEA:23700]
  (6R)-5,10-methylene-5,6,7,8-tetrahydrofolate + NADP(+) = (6R)-5,10-methenyltetrahydrofolate + NADPH [RHEA:22812]
